UDP-N-acetyl-alpha-D-glucosamine biosynthesis in Fulvimarina endophytica

Class: Nucleotide-sugar biosynthesis. Proteins placed by automatic annotation (unreviewed entries).

Sub-pathway: UDP-N-acetyl-alpha-D-glucosamine from N-acetyl-alpha-D-glucosamine 1-phosphate
Step 1 of 1: UDP-N-acetylglucosamine diphosphorylase (EC 2.7.7.23); glucosamine-1-phosphate N-acetyltransferase (EC 2.3.1.157). Genes: glmU (DYI37_04775, A0A371X7I8)
  N-acetyl-alpha-D-glucosamine 1-phosphate + UTP + H(+) = UDP-N-acetyl-alpha-D-glucosamine + diphosphate [RHEA:13509]
  alpha-D-glucosamine 1-phosphate + acetyl-CoA = N-acetyl-alpha-D-glucosamine 1-phosphate + CoA + H(+) [RHEA:13725]
